Nucleotide excision repair - Odocoileus virginianus (white-tailed deer)
KEGG pathway ovr03420
Organism: Odocoileus virginianus (white-tailed deer) (Eukaryotes > Animals > Mammals > Artiodactyla)
Derived from the reference map by orthology, which does not show that the pathway is active here.
Class: Genetic Information Processing > Replication and repair

Nucleotide excision repair (NER) is a mechanism to recognize and repair bulky DNA damage caused by compounds, environmental carcinogens, and exposure to UV-light. In humans hereditary defects in the NER pathway are linked to at least three diseases: xeroderma pigmentosum (XP), Cockayne syndrome (CS), and trichothiodystrophy (TTD). The repair of damaged DNA involves at least 30 polypeptides within two different sub-pathways of NER known as transcription-coupled repair (TCR-NER) and global genome repair (GGR-NER). TCR refers to the expedited repair of lesions located in the actively transcribed strand of genes by RNA polymerase II (RNAP II). In GGR-NER the first step of damage recognition involves XPC-hHR23B complex together with XPE complex (in prokaryotes, uvrAB complex). The following steps of GGR-NER and TCR-NER are similar.

## Genes
* CDK7 (110135103): cyclin-dependent kinase 7 [K02202; EC 2.7.11.22, 2.7.11.23]
* POLE (110145418): DNA polymerase epsilon subunit 1 [K02324; EC 2.7.7.7]
* POLE2 (110148546): DNA polymerase epsilon subunit 2 [K02325; EC 2.7.7.7]
* POLE3 (110146045): DNA polymerase epsilon subunit 3 [K02326; EC 2.7.7.7]
* POLD1 (110133133): DNA polymerase delta subunit 1 [K02327; EC 2.7.7.7]
* POLD2 (110143209): DNA polymerase delta subunit 2 [K02328]
* POLR2A (110151775): DNA-directed RNA polymerase II subunit RPB1 [K03006; EC 2.7.7.6]
* POLR2L (110149599): DNA-directed RNA polymerases I, II, and III subunit RPABC5 [K03007]
* POLR2J (110121700): DNA-directed RNA polymerase II subunit RPB11 [K03008]
* 139034867: DNA-directed RNA polymerase II subunit RPB11 [K03008]
* POLR2K (110151299): DNA-directed RNA polymerases I, II, and III subunit RPABC4 [K03009]
* POLR2B (110125034): DNA-directed RNA polymerase II subunit RPB2 [K03010; EC 2.7.7.6]
* POLR2C (110144017): DNA-directed RNA polymerase II subunit RPB3 [K03011]
* POLR2D (110132800): DNA-directed RNA polymerase II subunit RPB4 [K03012]
* POLR2E (110135332): DNA-directed RNA polymerases I, II, and III subunit RPABC1 [K03013]
* POLR2F (110138982): DNA-directed RNA polymerases I, II, and III subunit RPABC2 [K03014]
* POLR2G (110140900): DNA-directed RNA polymerase II subunit RPB7 [K03015]
* POLR2H (110128905): DNA-directed RNA polymerases I, II, and III subunit RPABC3 [K03016]
* POLR2I (110123665): DNA-directed RNA polymerase II subunit RPB9 [K03017]
* GTF2H1 (110146749): transcription initiation factor TFIIH subunit 1 [K03141]
* 110152022: transcription initiation factor TFIIH subunit 2 [K03142]
* GTF2H3 (110142241): transcription initiation factor TFIIH subunit 3 [K03143]
* GTF2H4 (110147447): transcription initiation factor TFIIH subunit 4 [K03144]
* POLD3 (110128854): DNA polymerase delta subunit 3 [K03504]
* POLD4 (110133667): DNA polymerase delta subunit 4 [K03505]
* POLE4 (110139105): DNA polymerase epsilon subunit 4 [K03506; EC 2.7.7.7]
* RBX1 (110126940): E3 ubiquitin-protein ligase RBX1 [K03868; EC 2.3.2.32]
* PCNA (110131194): proliferating cell nuclear antigen [K04802]
* CCNH (110142263): cyclin H [K06634]
* RPA1 (110147971): replication factor A1 [K07466]
* DDB2 (110123380): DNA damage-binding protein 2 [K10140]
* ERCC8 (110146788): DNA excision repair protein ERCC-8 [K10570]
* CUL4A (110138913): cullin 4 [K10609]
* DDB1 (110153027): DNA damage-binding protein 1 [K10610]
* RPA2 (110147568): replication factor A2 [K10739]
* RPA3 (110140513): replication factor A3 [K10740]
* RPA4 (110134732): replication factor A4 [K10741]
* LIG1 (110134088): DNA ligase 1 [K10747; EC 6.5.1.1, 6.5.1.6, 6.5.1.7]
* RFC1 (110152789): replication factor C subunit 1 [K10754]
* RFC2 (110139221): replication factor C subunit 2/4 [K10755]
* RFC4 (110152123): replication factor C subunit 2/4 [K10755]
* RFC3 (110124858): replication factor C subunit 3/5 [K10756]
* RFC5 (110127181): replication factor C subunit 3/5 [K10756]
* XPC (110124199): xeroderma pigmentosum group C-complementing protein [K10838]
* RAD23B (110127842): UV excision repair protein RAD23 [K10839]
* RAD23A (110133292): UV excision repair protein RAD23 [K10839]
* CETN2 (110143852): centrin-2 [K10840]
* ERCC6 (110152478): DNA excision repair protein ERCC-6 [K10841]
* MNAT1 (110137526): CDK-activating kinase assembly factor MAT1 [K10842]
* ERCC3 (110135243): DNA excision repair protein ERCC-3 [K10843; EC 5.6.2.4]
* ERCC2 (110139941): DNA excision repair protein ERCC-2 [K10844; EC 5.6.2.3]
* GTF2H5 (110134699): TFIIH basal transcription factor complex TTD-A subunit [K10845]
* ERCC5 (110130166): DNA excision repair protein ERCC-5 [K10846]
* XPA (110135759): DNA-repair protein complementing XP-A cells [K10847]
* ERCC4 (110123967): DNA excision repair protein ERCC-4 [K10848; EC 3.1.-.-]
* ERCC1 (110139937): DNA excision repair protein ERCC-1 [K10849]
* POLR2M (110145736): DNA-directed RNA polymerase II subunit GRINL1A [K21987]
* UVSSA (110151531): UV-stimulated scaffold protein A [K23720]
